External stimuli response > pathogen > defense mechanisms > pathogen polygalacturonase inhibitor (PGIP)
Zoysia japonica ssp. nagirizaki, MapMan bin assignment (PLAZA 5.0)

Identifier: 26.9.3.4
Parent bin: External stimuli response > pathogen > defense mechanisms

Genes assigned to this bin (4):
- Zjn_sc00016.1.g06640.1.am.mk
- Zjn_sc00016.1.g06590.1.sm.mk
- Zjn_sc00001.1.g06360.1.sm.mk
- Zjn_sc00016.1.g06610.1.sm.mk
